A KEGG organism pathway
Organism: Rhinolophus hipposideros (lesser horseshoe bat) (Eukaryotes > Animals > Mammals > Chiroptera)
The steps and any description are KEGG's general ones. This genome's genes are matched to them by orthology.
Only part of this genome's gene assignments is listed here.

Reaction sequence 1:
1. L-Tyrosine => 3-Iodo-L-tyrosine. Hydroiodic acid + 3-Iodo-L-tyrosine <=> Iodine + L-Tyrosine (R03539, EC 1.11.1.8). Catalysed by thyroid peroxidase: TPO (308506040).
2. 3-Iodo-L-tyrosine => 3,5-Diiodo-L-tyrosine. Hydroiodic acid + 3,5-Diiodo-L-tyrosine <=> 3-Iodo-L-tyrosine + Iodine (R03973, EC 1.11.1.8). Catalysed by thyroid peroxidase: TPO.
3. 3,5-Diiodo-L-tyrosine => Triiodothyronine. 3-Iodo-L-tyrosine + 3,5-Diiodo-L-tyrosine + Hydrogen peroxide <=> Triiodothyronine + Dehydroalanine + 2 H2O (R03953, EC 1.11.1.8). Catalysed by thyroid peroxidase: TPO.
4. From the product of step 2: 3,5-Diiodo-L-tyrosine => Thyroxine. 2 3,5-Diiodo-L-tyrosine + Hydrogen peroxide <=> Thyroxine + Dehydroalanine + 2 H2O (R03208, EC 1.11.1.8). Catalysed by thyroid peroxidase: TPO.

Reaction sequence 2 (genes listed for only part of it):
1. L-Tyrosine <=> 3-(4-Hydroxyphenyl)pyruvate. L-Tyrosine + 2-Oxoglutarate <=> 3-(4-Hydroxyphenyl)pyruvate + L-Glutamate (R00734, EC 2.6.1.1, 2.6.1.5). Catalysed by tyrosine aminotransferase: TAT (308489402); aspartate aminotransferase, mitochondrial: GOT2 (308490120), LOC308499765 (308499765).
2. 3-(4-Hydroxyphenyl)pyruvate => Homogentisate. Reaction R02521.
3. Homogentisate => 4-Maleylacetoacetate. Reaction R02519.
4. 4-Maleylacetoacetate <=> 4-Fumarylacetoacetate (R03181, EC 5.2.1.2). Catalysed by maleylacetoacetate isomerase: GSTZ1 (308498217).
5. 4-Fumarylacetoacetate => Acetoacetate + Fumarate. Acetoacetate + Fumarate <=> 4-Fumarylacetoacetate + H2O (R01364, EC 3.7.1.2). Catalysed by fumarylacetoacetase: FAH (308494125).

Further reactions:
  L-Noradrenaline => L-Adrenaline. S-Adenosyl-L-methionine + L-Noradrenaline <=> S-Adenosyl-L-homocysteine + L-Adrenaline (R02533, EC 2.1.1.28). Catalysed by phenylethanolamine N-methyltransferase: PNMT (308488019).
  3,4-Dihydroxyphenylacetate => Homovanillate. S-Adenosyl-L-methionine + 3,4-Dihydroxyphenylacetate <=> S-Adenosyl-L-homocysteine + Homovanillate (R03304, EC 2.1.1.6). Catalysed by catechol O-methyltransferase: COMT (308492699), TOMT (308503000).
  L-Dopachrome <=> 5,6-Dihydroxyindole-2-carboxylate (R03673, EC 5.3.3.12). Catalysed by dopachrome tautomerase: DCT (308496646).
  5,6-Dihydroxyindole-2-carboxylate => 5,6-Indolequinone-2-carboxylic acid. 2 5,6-Dihydroxyindole-2-carboxylate + Oxygen <=> 2 5,6-Indolequinone-2-carboxylic acid + 2 H2O (R08965, EC 1.14.18.-). Catalysed by tyrosinase-related protein 1: TYRP1 (308505097).
  Tyramine => 4-Hydroxyphenylacetaldehyde. Tyramine + H2O + Oxygen <=> 4-Hydroxyphenylacetaldehyde + Ammonia + Hydrogen peroxide (R02382, EC 1.4.3.21). Catalysed by primary-amine oxidase: AOC2 (308488080), AOC3 (308488719), LOC308488741 (308488741).
  3-Fumarylpyruvate => Pyruvate + Fumarate. 3-Fumarylpyruvate + H2O <=> Fumarate + Pyruvate (R01085, EC 3.7.1.5). Catalysed by acylpyruvate hydrolase: FAHD1 (308493730).
  Gentisate aldehyde => 2,5-Dihydroxybenzoate. 2,5-Dihydroxybenzoate + Hydrogen peroxide <=> Gentisate aldehyde + Oxygen + H2O (R02657, EC 1.2.3.1). Catalysed by aldehyde oxidase: LOC308498560 (308498560), LOC308498561 (308498561), LOC308498977 (308498977), LOC308498978 (308498978).
  3-(4-Hydroxyphenyl)pyruvate <=> 2-Hydroxy-3-(4-hydroxyphenyl)propenoate (R03342, EC 5.3.2.1). Catalysed by phenylpyruvate tautomerase: MIF (308492673).
  Dopamine => 3,4-Dihydroxyphenylacetaldehyde. Dopamine + H2O + Oxygen <=> 3,4-Dihydroxyphenylacetaldehyde + Ammonia + Hydrogen peroxide (R04300, EC 1.4.3.21). Catalysed by primary-amine oxidase: AOC2, AOC3, LOC308488741.
  Dopamine => 3-Methoxytyramine. S-Adenosyl-L-methionine + Dopamine <=> S-Adenosyl-L-homocysteine + 3-Methoxytyramine (R04301, EC 2.1.1.6). Catalysed by catechol O-methyltransferase: COMT, TOMT.
  3,4-Dihydroxymandelate <=> 3-Methoxy-4-hydroxymandelate. S-Adenosyl-L-methionine + 3,4-Dihydroxymandelate <=> S-Adenosyl-L-homocysteine + 3-Methoxy-4-hydroxymandelate (R04887, EC 2.1.1.6). Catalysed by catechol O-methyltransferase: COMT, TOMT.
  L-Noradrenaline => L-Normetanephrine. S-Adenosyl-L-methionine + L-Noradrenaline <=> S-Adenosyl-L-homocysteine + L-Normetanephrine (R02534, EC 2.1.1.6). Catalysed by catechol O-methyltransferase: COMT, TOMT.
  L-Adrenaline => L-Metanephrine. S-Adenosyl-L-methionine + L-Adrenaline <=> S-Adenosyl-L-homocysteine + L-Metanephrine (R02920, EC 2.1.1.6). Catalysed by catechol O-methyltransferase: COMT, TOMT.
  3,4-Dihydroxyphenylethyleneglycol <=> 3,4-Dihydroxymandelaldehyde. 3,4-Dihydroxyphenylethyleneglycol + NAD+ <=> 3,4-Dihydroxymandelaldehyde + NADH + H+ (R04880, EC 1.1.1.1). Catalysed by alcohol dehydrogenase 6: ADH6 (308510403); alcohol dehydrogenase 4: ADH4 (308508415).
  3,4-Dihydroxyphenylethyleneglycol => 3-Methoxy-4-hydroxyphenylethyleneglycol. S-Adenosyl-L-methionine + 3,4-Dihydroxyphenylethyleneglycol <=> S-Adenosyl-L-homocysteine + 3-Methoxy-4-hydroxyphenylethyleneglycol (R04881, EC 2.1.1.6). Catalysed by catechol O-methyltransferase: COMT, TOMT.

Name of this pathway: Tyrosine metabolism - Rhinolophus hipposideros (lesser horseshoe bat)
KEGG pathway rhii00350
Class: Metabolism > Amino acid metabolism

Modules complete in this genome:
  Thyroid hormone biosynthesis, tyrosine => triiodothyronine/thyroxine (M00043)
  Catecholamine biosynthesis, tyrosine => dopamine => noradrenaline => adrenaline (M00042)
